Pathway: Pentose phosphate pathway - Usitatibacter palustris
KEGG pathway upl00030
Organism: Usitatibacter palustris (Prokaryotes > Bacteria > Betaproteobacteria > Usitatibacter)
The steps and any description are KEGG's general ones. This genome's genes are matched to them by orthology.
Class: Metabolism > Carbohydrate metabolism

The pentose phosphate pathway is a process of glucose turnover that produces NADPH as reducing equivalents and pentoses as essential parts of nucleotides. There are two different phases in the pathway. One is irreversible oxidative phase in which glucose-6P is converted to ribulose-5P by oxidative decarboxylation, and NADPH is generated. The other is reversible non-oxidative phase in which phosphorylated sugars are interconverted to generate xylulose-5P, ribulose-5P, and ribose-5P. Phosphoribosyl pyrophosphate (PRPP) formed from ribose-5P is an activated compound used in the biosynthesis of histidine and purine/pyrimidine nucleotides. This pathway map also shows the Entner-Doudoroff pathway where 6-P-gluconate is dehydrated and then cleaved into pyruvate and glyceraldehyde-3P.

Pentose phosphate pathway (Pentose phosphate cycle) (module M00004, partly present)
1) beta-D-Glucose 6-phosphate => D-Glucono-1,5-lactone 6-phosphate. beta-D-Glucose 6-phosphate + NADP+ <=> D-Glucono-1,5-lactone 6-phosphate + NADPH + H+ (R02736, EC 1.1.1.363, 1.1.1.49). Catalysed by glucose-6-phosphate 1-dehydrogenase: zwf (DSM104440_03570). Alternatively: beta-D-Glucose 6-phosphate + NAD+ <=> D-Glucono-1,5-lactone 6-phosphate + NADH + H+ (R10907, EC 1.1.1.363). Catalysed by glucose-6-phosphate 1-dehydrogenase: zwf.
2) D-Glucono-1,5-lactone 6-phosphate => 6-Phospho-D-gluconate. Reaction R02035. No gene is listed for this step.
3) 6-Phospho-D-gluconate => D-Ribulose 5-phosphate. Reaction R01528 or R10221. No gene is listed for this step.
4) D-Ribulose 5-phosphate <=> D-Xylulose 5-phosphate (R01529, EC 5.1.3.1). Catalysed by ribulose-phosphate 3-epimerase: rpe (DSM104440_00477).
5) From the product of step 3: D-Ribulose 5-phosphate <=> D-Ribose 5-phosphate. D-Ribose 5-phosphate <=> D-Ribulose 5-phosphate (R01056, EC 5.3.1.6). Catalysed by ribose 5-phosphate isomerase A: rpiA (DSM104440_03257).
6) D-Ribose 5-phosphate + D-Xylulose 5-phosphate <=> Sedoheptulose 7-phosphate + D-Glyceraldehyde 3-phosphate. Sedoheptulose 7-phosphate + D-Glyceraldehyde 3-phosphate <=> D-Ribose 5-phosphate + D-Xylulose 5-phosphate (R01641, EC 2.2.1.1). Catalysed by transketolase: tktA (DSM104440_03268).
7) Sedoheptulose 7-phosphate + D-Glyceraldehyde 3-phosphate <=> D-Erythrose 4-phosphate + D-Fructose 6-phosphate. Reaction R08575. No gene is listed for this step.
8) D-Erythrose 4-phosphate + D-Xylulose 5-phosphate <=> D-Fructose 6-phosphate + D-Glyceraldehyde 3-phosphate. D-Fructose 6-phosphate + D-Glyceraldehyde 3-phosphate <=> D-Erythrose 4-phosphate + D-Xylulose 5-phosphate (R01067, EC 2.2.1.1). Catalysed by transketolase: tktA.
9) D-Fructose 6-phosphate <=> alpha-D-Glucose 6-phosphate. alpha-D-Glucose 6-phosphate <=> D-Fructose 6-phosphate (R13199, EC 5.3.1.9). Catalysed by glucose-6-phosphate isomerase: pgi (DSM104440_02887).
10) alpha-D-Glucose 6-phosphate <=> beta-D-Glucose 6-phosphate (R02739, EC 5.3.1.9). Catalysed by glucose-6-phosphate isomerase: pgi.

Formaldehyde assimilation, ribulose monophosphate pathway (module M00345, partly present)
1) D-Ribulose 5-phosphate + Formaldehyde <=> D-arabino-Hex-3-ulose 6-phosphate. Reaction R05338. No gene is listed for this step.
2) D-arabino-Hex-3-ulose 6-phosphate <=> D-Fructose 6-phosphate. Reaction R05339. No gene is listed for this step.
3) D-Fructose 6-phosphate => D-Fructose 1,6-bisphosphate. ATP + D-Fructose 6-phosphate <=> ADP + D-Fructose 1,6-bisphosphate (R00756, EC 2.7.1.11). Catalysed by ATP-dependent phosphofructokinase / diphosphate-dependent phosphofructokinase: pfp (DSM104440_02803).
4) D-Fructose 1,6-bisphosphate <=> D-Glyceraldehyde 3-phosphate. D-Fructose 1,6-bisphosphate <=> Glycerone phosphate + D-Glyceraldehyde 3-phosphate (R01068, EC 4.1.2.13). Catalysed by fructose-bisphosphate aldolase, class II: cbbA (DSM104440_03276).

Further reactions
D-Ribose 5-phosphate <=> 5-Phospho-alpha-D-ribose 1-diphosphate. ATP + D-Ribose 5-phosphate <=> AMP + 5-Phospho-alpha-D-ribose 1-diphosphate (R01049, EC 2.7.6.1). Catalysed by ribose-phosphate pyrophosphokinase: prs (DSM104440_00425).
D-Fructose 6-phosphate <=> D-Fructose 1,6-bisphosphate. Diphosphate + D-Fructose 6-phosphate <=> Orthophosphate + D-Fructose 1,6-bisphosphate (R00764, EC 2.7.1.90). Catalysed by ATP-dependent phosphofructokinase / diphosphate-dependent phosphofructokinase: pfp.
alpha-D-Glucose 6-phosphate <=> beta-D-Fructose 6-phosphate (R02740, EC 5.3.1.9). Catalysed by glucose-6-phosphate isomerase: pgi.
D-Gluconic acid <=> 2-Keto-D-gluconic acid. D-Gluconic acid + NADP+ <=> 2-Keto-D-gluconic acid + NADPH + H+ (R01739, EC 1.1.1.215). Catalysed by glyoxylate/hydroxypyruvate/2-ketogluconate reductase: ghrB_2 (DSM104440_03019).
D-Glycerate => 2-Phospho-D-glycerate. D-Glycerate + ATP <=> 2-Phospho-D-glycerate + ADP (R08572, EC 2.7.1.165). Catalysed by glycerate 2-kinase: ttuD (DSM104440_03146).
D-Glucono-1,5-lactone => D-Gluconic acid. D-Glucono-1,5-lactone + H2O <=> D-Gluconic acid (R01519, EC 3.1.1.17). Catalysed by gluconolactonase: gnl (DSM104440_03499).
alpha-D-Ribose 1-phosphate <=> D-Ribose 5-phosphate (R01057, EC 5.4.2.2). Catalysed by phosphomannomutase / phosphoglucomutase: algC (DSM104440_02596).
beta-D-Glucose <=> D-Glucono-1,5-lactone. beta-D-Glucose + NAD+ <=> D-Glucono-1,5-lactone + NADH + H+ (R01520, EC 1.1.1.47). Catalysed by glucose 1-dehydrogenase: bacC_2 (DSM104440_03400).
beta-D-Glucose <=> D-Glucono-1,5-lactone. beta-D-Glucose + NADP+ <=> D-Glucono-1,5-lactone + NADPH + H+ (R01521, EC 1.1.1.47). Catalysed by glucose 1-dehydrogenase: bacC_2.
2-Deoxy-D-ribose 5-phosphate <=> D-Glyceraldehyde 3-phosphate. 2-Deoxy-D-ribose 5-phosphate <=> D-Glyceraldehyde 3-phosphate + Acetaldehyde (R01066, EC 4.1.2.4). Catalysed by deoxyribose-phosphate aldolase: deoC (DSM104440_02102).

Compounds on the reference map, across all species
Pyruvate; D-Glucose; D-Fructose 6-phosphate; D-Ribose 5-phosphate; D-Glyceraldehyde 3-phosphate; 5-Phospho-alpha-D-ribose 1-diphosphate; D-Ribose; 3-Phospho-D-glycerate; D-Glucono-1,5-lactone; D-Ribulose 5-phosphate; 2-Dehydro-3-deoxy-D-gluconate; beta-D-Glucose; D-Xylulose 5-phosphate; D-Gluconic acid; D-Glycerate; D-Erythrose 4-phosphate; 6-Phospho-D-gluconate; D-Fructose 1,6-bisphosphate; D-Glyceraldehyde; alpha-D-Ribose 1-phosphate; 2-Phospho-D-glycerate; alpha-D-Glucose 6-phosphate; 2-Deoxy-D-ribose 1-phosphate; 2-Deoxy-D-ribose 5-phosphate; D-Ribose 1,5-bisphosphate; beta-D-Glucose 6-phosphate; D-Ribulose 1,5-bisphosphate; 6-Phospho-2-dehydro-D-gluconate; D-Glucono-1,5-lactone 6-phosphate; Deoxyribose; Sedoheptulose; 2-Amino-2-deoxy-D-gluconate; 2-Dehydro-3-deoxy-6-phospho-D-gluconate; Sedoheptulose 7-phosphate; D-arabino-Hex-3-ulose 6-phosphate; 2-Keto-D-gluconic acid; D-Glucosaminate-6-phosphate

Modules complete in this genome
PRPP biosynthesis, ribose-5P => PRPP (M00005)

Related pathways
Glycolysis / Gluconeogenesis; Pentose and glucuronate interconversions; Galactose metabolism; Purine metabolism; Pyrimidine metabolism; Histidine metabolism; Glyoxylate and dicarboxylate metabolism; Vitamin B6 metabolism
